A KEGG organism pathway
Organism: Kaistella daneshvariae (Prokaryotes > Bacteria > Bacteroidota > Kaistella)
Derived from the reference map by orthology, which does not show that the pathway is active here.

Reaction sequence 1:
(1) Phosphoenolpyruvate + CO2 => Oxaloacetate. Orthophosphate + Oxaloacetate <=> H2O + Phosphoenolpyruvate + CO2 (R00345, EC 4.1.1.31). Catalysed by phosphoenolpyruvate carboxylase: EIB71_00915.
(2) Oxaloacetate => (S)-Malate. (S)-Malate + NAD+ <=> Oxaloacetate + NADH + H+ (R00342, EC 1.1.1.37). Catalysed by malate dehydrogenase: EIB71_07300.

Reaction sequence 2 (genes listed for only part of it):
(1) CO2 + D-Ribulose 1,5-bisphosphate => 3-Phospho-D-glycerate. Reaction R00024. No gene is listed for this step.
(2) 3-Phospho-D-glycerate => 3-Phospho-D-glyceroyl phosphate. ATP + 3-Phospho-D-glycerate <=> ADP + 3-Phospho-D-glyceroyl phosphate (R01512, EC 2.7.2.3). Catalysed by phosphoglycerate kinase: EIB71_04605.
(3) 3-Phospho-D-glyceroyl phosphate => D-Glyceraldehyde 3-phosphate. D-Glyceraldehyde 3-phosphate + Orthophosphate + NAD+ <=> 3-Phospho-D-glyceroyl phosphate + NADH + H+ (R01061, EC 1.2.1.12). Catalysed by glyceraldehyde 3-phosphate dehydrogenase (phosphorylating): gap (EIB71_08125).
(4) D-Glyceraldehyde 3-phosphate <=> Glycerone phosphate (R01015, EC 5.3.1.1). Catalysed by triosephosphate isomerase (TIM): EIB71_09720.
(5) D-Glyceraldehyde 3-phosphate + Glycerone phosphate => D-Fructose 1,6-bisphosphate. D-Fructose 1,6-bisphosphate <=> Glycerone phosphate + D-Glyceraldehyde 3-phosphate (R01068, EC 4.1.2.13). Catalysed by fructose-bisphosphate aldolase, class II: EIB71_04130.
(6) D-Fructose 1,6-bisphosphate => D-Fructose 6-phosphate. D-Fructose 1,6-bisphosphate + H2O <=> D-Fructose 6-phosphate + Orthophosphate (R00762, EC 3.1.3.11). Catalysed by fructose-1,6-bisphosphatase I: EIB71_02145.
(7) D-Fructose 6-phosphate + D-Glyceraldehyde 3-phosphate <=> D-Erythrose 4-phosphate + D-Xylulose 5-phosphate (R01067, EC 2.2.1.1). Catalysed by transketolase: EIB71_01385, EIB71_01390, tkt (EIB71_01475).
(8) D-Erythrose 4-phosphate + Glycerone phosphate => Sedoheptulose 1,7-bisphosphate. Sedoheptulose 1,7-bisphosphate <=> Glycerone phosphate + D-Erythrose 4-phosphate (R01829, EC 4.1.2.13). Catalysed by fructose-bisphosphate aldolase, class II: EIB71_04130.
(9) From the product of step 7: D-Erythrose 4-phosphate + D-Fructose 6-phosphate => Sedoheptulose 7-phosphate + D-Glyceraldehyde 3-phosphate. Sedoheptulose 7-phosphate + D-Glyceraldehyde 3-phosphate <=> D-Erythrose 4-phosphate + D-Fructose 6-phosphate (R08575, EC 2.2.1.2). Catalysed by transaldolase: fsa (EIB71_08825).
(10) From the product of step 8: Sedoheptulose 1,7-bisphosphate => Sedoheptulose 7-phosphate. Reaction R01845. No gene is listed for this step.
(11) Sedoheptulose 7-phosphate + D-Glyceraldehyde 3-phosphate <=> D-Ribose 5-phosphate + D-Xylulose 5-phosphate (R01641, EC 2.2.1.1). Catalysed by transketolase: EIB71_01385, EIB71_01390, tkt.
(12) D-Ribose 5-phosphate <=> D-Ribulose 5-phosphate (R01056, EC 5.3.1.6). Catalysed by ribose 5-phosphate isomerase B: rpiB (EIB71_04610).
(13) From the product of step 11: D-Xylulose 5-phosphate => D-Ribulose 5-phosphate. D-Ribulose 5-phosphate <=> D-Xylulose 5-phosphate (R01529, EC 5.1.3.1). Catalysed by ribulose-phosphate 3-epimerase: EIB71_10100.
(14) D-Ribulose 5-phosphate => D-Ribulose 1,5-bisphosphate. Reaction R01523. No gene is listed for this step.

Further reactions:
* Oxaloacetate => Phosphoenolpyruvate. ATP + Oxaloacetate <=> ADP + Phosphoenolpyruvate + CO2 (R00341, EC 4.1.1.49). Catalysed by phosphoenolpyruvate carboxykinase (ATP): pckA (EIB71_03385).

Compounds on the reference map, across all species:
H2O; CO2; Pyruvate; Oxaloacetate; L-Alanine; L-Aspartate; Phosphoenolpyruvate; D-Fructose 6-phosphate; Glycerone phosphate; D-Ribose 5-phosphate; D-Glyceraldehyde 3-phosphate; (S)-Malate; 3-Phospho-D-glycerate; D-Ribulose 5-phosphate; D-Xylulose 5-phosphate; 3-Phospho-D-glyceroyl phosphate; D-Erythrose 4-phosphate; D-Fructose 1,6-bisphosphate; Sedoheptulose 1,7-bisphosphate; D-Ribulose 1,5-bisphosphate; Sedoheptulose 7-phosphate

Name of this pathway: Carbon fixation in photosynthetic organisms - Kaistella daneshvariae
KEGG pathway kda00710
Class: Metabolism > Energy metabolism

Modules complete in this genome:
* CAM (Crassulacean acid metabolism), dark (M00168)

Related pathways:
* Glycolysis / Gluconeogenesis; Phenylalanine, tyrosine and tryptophan biosynthesis; Glyoxylate and dicarboxylate metabolism; Other carbon fixation pathways
